Hydrogen sulfide biosynthesis in Actinomadura luteofluorescens

Class: Sulfur metabolism. Proteins placed by automatic annotation (unreviewed entries).

Sub-pathway: sulfite from sulfate
Step 2 of 3: adenylyl-sulfate kinase (EC 2.7.1.25). Genes: cysC (BJY14_002787, A0A7Y9EFG4)
  adenosine 5'-phosphosulfate + ATP = 3'-phosphoadenylyl sulfate + ADP + H(+) [RHEA:24152]
